Organism: Runella defluvii. Proteins placed by automatic annotation (unreviewed entries).

Sub-pathway: L-homocysteine from S-adenosyl-L-homocysteine
Step 1 of 1: adenosylhomocysteinase (EC 3.13.2.1). Genes: ahcY (FHS57_004120, A0A7W6ES36)
  S-adenosyl-L-homocysteine + H2O = L-homocysteine + adenosine [RHEA:21708]

Pathway: L-homocysteine biosynthesis (amino-acid biosynthesis) in Runella defluvii.
